A KEGG organism pathway
Organism: Selenomonas ruminantium subsp. lactilytica (Prokaryotes > Bacteria > other Bacillota > Selenomonas)
Projected from a reference pathway through KEGG orthologs, so not all of it need apply to this organism.

[Reactions]
  Glycerone phosphate => D-Glyceraldehyde 3-phosphate. D-Glyceraldehyde 3-phosphate <=> Glycerone phosphate (R01015, EC 5.3.1.1). Catalysed by triosephosphate isomerase (TIM): tpiA (SELR_24170).
  scyllo-Inositol <=> 2,4,6/3,5-Pentahydroxycyclohexanone. scyllo-Inositol + NADP+ <=> 2,4,6/3,5-Pentahydroxycyclohexanone + NADPH + H+ (R09954, EC 1.1.1.-). Catalysed by scyllo-inositol 2-dehydrogenase (NADP+): SELR_pSRC101620.

[Compounds on the reference map, across all species]
Acetyl-CoA; D-Glucose 6-phosphate; Glycerone phosphate; D-Glyceraldehyde 3-phosphate; myo-Inositol; D-Glucuronate; 3-Oxopropanoate; D-Tagaturonate; 1,2-Diacyl-sn-glycerol; 2,4,6/3,5-Pentahydroxycyclohexanone; Inositol 1-phosphate; 1-Phosphatidyl-D-myo-inositol; Phytic acid; 1D-myo-Inositol 1,4-bisphosphate; 1D-myo-Inositol 1,3,4-trisphosphate; D-myo-Inositol 1,4,5-trisphosphate; 1D-myo-Inositol 1,3,4,5-tetrakisphosphate; 1-Phosphatidyl-1D-myo-inositol 4-phosphate; 1D-myo-Inositol 1,3,4,5,6-pentakisphosphate; myo-Inositol 4-phosphate; D-Bornesitol; L-Bornesitol; 1D-myo-Inositol 3-phosphate; D-myo-Inositol 1,3-bisphosphate; D-myo-Inositol 3,4-bisphosphate; 3D-3,5/4-Trihydroxycyclohexane-1,2-dione; 1D-myo-Inositol 1,3,4,6-tetrakisphosphate; 1D-myo-Inositol 3,4,5,6-tetrakisphosphate; 1-Phosphatidyl-1D-myo-inositol 3-phosphate; D-myo-Inositol 1,2,4,5,6-pentakisphosphate; Inositol 1,2,3,5,6-pentakisphosphate; 1-Phosphatidyl-D-myo-inositol 4,5-bisphosphate; Phosphatidylinositol-3,4,5-trisphosphate; scyllo-Inositol; 2-Deoxy-5-keto-D-gluconic acid; 2-Deoxy-5-keto-D-gluconic acid 6-phosphate; 1-Diphosinositol pentakisphosphate; 5-PP-InsP5; 1-Phosphatidyl-1D-myo-inositol 3,4-bisphosphate; 1D-myo-Inositol 1,4,5,6-tetrakisphosphate; 1-Phosphatidyl-1D-myo-inositol 3,5-bisphosphate; 1-Phosphatidyl-1D-myo-inositol 5-phosphate; 5-Deoxy-D-glucuronate; CDP-1L-myo-inositol; Bis(1L-myo-inositol)-3,1'-phosphate 1-phosphate; 1D-chiro-Inositol; 1-Keto-D-chiro-inositol; 1D-myo-Inositol 1,5-bis(diphosphate) 2,3,4,6-tetrakisphosphate; 3-Dehydro-scyllo-inosose; 5-Dehydro-L-gluconate

This pathway is Inositol phosphate metabolism - Selenomonas ruminantium subsp. lactilytica.
KEGG pathway sri00562
Class: Metabolism > Carbohydrate metabolism

[Related pathways]
  Glycolysis / Gluconeogenesis; Citrate cycle (TCA cycle); Pentose and glucuronate interconversions; Glycerophospholipid metabolism
